Peptidoglycan biosynthesis in Cohnella luojiensis

Class: Cell wall biogenesis. Proteins placed by automatic annotation (unreviewed entries).

Member: D-alanine--D-alanine ligase (EC 6.3.2.4). Genes: ddl (E2980_20840, A0A4Y8LQR1), ddl (E2980_10385, A0A4Y8LXI9)
  2 D-alanine + ATP = D-alanyl-D-alanine + ADP + phosphate + H(+) [RHEA:11224]
Member: UDP-N-acetylmuramate dehydrogenase (EC 1.3.1.98). Genes: murB (E2980_01285, A0A4Y8MBB2)
  UDP-N-acetyl-alpha-D-muramate + NADP(+) = UDP-N-acetyl-3-O-(1-carboxyvinyl)-alpha-D-glucosamine + NADPH + H(+) [RHEA:12248]
Member: glutamate racemase (EC 5.1.1.3). Genes: murI (E2980_12380, A0A4Y8LXB0), racE (E2980_00265, A0A4Y8M6D0)
  L-glutamate = D-glutamate [RHEA:12813]
Member: UDP-N-acetylmuramoyl-L-alanine--D-glutamate ligase (EC 6.3.2.9). Genes: murD (E2980_01270, A0A4Y8M834)
  UDP-N-acetyl-alpha-D-muramoyl-L-alanine + D-glutamate + ATP = UDP-N-acetyl-alpha-D-muramoyl-L-alanyl-D-glutamate + ADP + phosphate + H(+) [RHEA:16429]
Member: UDP-N-acetylglucosamine 1-carboxyvinyltransferase (EC 2.5.1.7). Genes: murA (E2980_14280, A0A4Y8LUA9), murA (E2980_12110, A0A4Y8LY41), murA (E2980_06205, A0A4Y8M3T6), murA (E2980_01290, A0A4Y8M8R4)
  phosphoenolpyruvate + UDP-N-acetyl-alpha-D-glucosamine = UDP-N-acetyl-3-O-(1-carboxyvinyl)-alpha-D-glucosamine + phosphate [RHEA:18681]
Member: UDP-N-acetylmuramate--L-alanine ligase (EC 6.3.2.8). Genes: murC (E2980_02620, A0A4Y8MB62)
  UDP-N-acetyl-alpha-D-muramate + L-alanine + ATP = UDP-N-acetyl-alpha-D-muramoyl-L-alanine + ADP + phosphate + H(+) [RHEA:23372]
Member: UDP-N-acetylmuramoyl-L-alanyl-D-glutamate--2,6-diaminopimelate ligase (EC 6.3.2.13). Genes: murE (E2980_01255, A0A4Y8M7D8)
  UDP-N-acetyl-alpha-D-muramoyl-L-alanyl-D-glutamate + meso-2,6-diaminopimelate + ATP = UDP-N-acetyl-alpha-D-muramoyl-L-alanyl-gamma-D-glutamyl-meso-2,6-diaminopimelate + ADP + phosphate + H(+) [RHEA:23676]
Member: UDP-N-acetylmuramoyl-tripeptide--D-alanyl-D-alanine ligase (EC 6.3.2.10). Genes: murF (E2980_20845, A0A4Y8LP20), murF (E2980_01260, A0A4Y8M7D5)
  D-alanyl-D-alanine + UDP-N-acetyl-alpha-D-muramoyl-L-alanyl-gamma-D-glutamyl-meso-2,6-diaminopimelate + ATP = UDP-N-acetyl-alpha-D-muramoyl-L-alanyl-gamma-D-glutamyl-meso-2,6-diaminopimeloyl-D-alanyl-D-alanine + ADP + phosphate + H(+) [RHEA:28374]
Member: phospho-N-acetylmuramoyl-pentapeptide-transferase (EC 2.7.8.13). Genes: mraY (E2980_14265, A0A4Y8M0F1), mraY (E2980_01265, A0A4Y8MBR0)
  UDP-N-acetyl-alpha-D-muramoyl-L-alanyl-gamma-D-glutamyl-meso-2,6-diaminopimeloyl-D-alanyl-D-alanine + di-trans,octa-cis-undecaprenyl phosphate = di-trans,octa-cis-undecaprenyl diphospho-N-acetyl-alpha-D-muramoyl-L-alanyl-D-glutamyl-meso-2,6-diaminopimeloyl-D-alanyl-D-alanine + UMP [RHEA:28386]
Member: undecaprenyldiphospho-muramoylpentapeptide beta-N-acetylglucosaminyltransferase (EC 2.4.1.227). Genes: murG (E2980_23210, A0A4Y8LN38), murG (E2980_01280, A0A4Y8M6W0), murG (E2980_00770, A0A4Y8M7T5)
  di-trans,octa-cis-undecaprenyl diphospho-N-acetyl-alpha-D-muramoyl-L-alanyl-D-glutamyl-meso-2,6-diaminopimeloyl-D-alanyl-D-alanine + UDP-N-acetyl-alpha-D-glucosamine = di-trans,octa-cis-undecaprenyl diphospho-[N-acetyl-alpha-D-glucosaminyl-(1->4)]-N-acetyl-alpha-D-muramoyl-L-alanyl-D-glutamyl-meso-2,6-diaminopimeloyl-D-alanyl-D-alanine + UDP + H(+) [RHEA:31227]
Other members. Genes: E2980_19365 (A0A4Y8LR69), E2980_17585 (A0A4Y8LRV2), murE (E2980_07490, A0A4Y8M1V7), E2980_03080 (A0A4Y8M7R1), E2980_00175 (A0A4Y8M8X4), E2980_04020 (A0A4Y8MA13)
